Target: Etfbkmt
Organism: Mus musculus (translated from human by orthology)
Identifier: Q80ZM3
Protein name: Electron transfer flavoprotein beta subunit lysine methyltransferase

Regulation collected from pathway and interaction resources:
1. Foxp3 (Forkhead box protein P3) regulates transcription of Etfbkmt [HTRIdb; PMID 20554955]